One subsystem of EMBL GEMs Caloranaerobacter ferrireducens DY22619, a genome-scale metabolic model of Caloranaerobacter ferrireducens DY22619: 16 reactions and 12 genes.
The model file names no subsystems; reactions are grouped by the subsystem or pathway that their identifiers have in BiGG, VMH, KEGG or MetaCyc, so a group may be only a fragment of its pathway.

1. Acetylornithine deacetylase, EC 3.5.1.16
   N2-Acetyl-L-ornithine + H2O -> Acetate + Ornithine  (cytosol)

2. Ornithine carbamoyltransferase, EC 2.1.3.3
   Carbamoyl phosphate + Ornithine <-> L-Citrulline + H+ + Phosphate  (cytosol)
   Genes: WP_069650704.1

3. Ornithine Decarboxylase, EC 4.1.1.17
   H+ + Ornithine -> CO2 + Putrescine  (cytosol)
   Genes: WP_069650453.1 or WP_069650490.1

4. Putrescine Transaminase, EC 2.6.1.82
   2-Oxoglutarate + Putrescine -> 4-Aminobutanal + L-Glutamate  (cytosol)

5. Aminobutyraldehyde dehydrogenase, EC 1.2.1.3
   4-Aminobutanal + H2O + NAD+ -> 4-Aminobutanoate + 2 H+ + NADH  (cytosol)
   Genes: WP_069649917.1

6. N-acetylglutamate synthase, EC 2.3.1.1
   Acetyl-CoA + L-Glutamate -> N-Acetyl-L-glutamate + CoA + H+  (cytosol)
   Genes: WP_069650331.1

7. Spermidine synthase, EC 2.5.1.16
   S-Adenosylmethioninamine + Putrescine -> 5-Methylthioadenosine + H+ + Spermidine  (cytosol)
   Genes: WP_069650501.1

8. Methylthioadenosine nucleosidase, EC 3.2.2.9
   5-Methylthioadenosine + H2O -> 5-Methylthio-D-ribose + Adenine  (cytosol)
   Genes: WP_069650192.1

9. Ornithine transaminase, EC 2.6.1.13
   2-Oxoglutarate + Ornithine -> L-Glutamate + L-Glutamate 5-semialdehyde  (cytosol)

10. L-glutamate 5-semialdehyde dehydratase (spontaneous)
   L-Glutamate 5-semialdehyde -> 1-Pyrroline-5-carboxylate + H+ + H2O  (cytosol)
   Genes: none (spontaneous)

11. 1-pyrroline-5-carboxylate dehydrogenase, EC 1.5.1.12
   1-Pyrroline-5-carboxylate + 2 H2O + NAD+ -> L-Glutamate + H+ + NADH  (cytosol)
   Genes: WP_069649540.1

12. Pyrroline-5-carboxylate reductase, EC 1.5.1.2
   1-Pyrroline-5-carboxylate + 2 H+ + NADPH -> NADP+ + L-Proline  (cytosol)
   Genes: WP_069650289.1

13. Pyrroline-5-carboxylate reductase(nadh), EC 1.5.99.8
   1-Pyrroline-5-carboxylate + 2 H+ + NADH -> NAD+ + L-Proline  (cytosol)
   Genes: WP_069650289.1

14. Adenosylmethionine decarboxylase, EC 4.1.1.50
   S-Adenosyl-L-methionine + H+ -> S-Adenosylmethioninamine + CO2  (cytosol)
   Genes: WP_069650500.1 or WP_069650737.1

15. Arginine decarboxylase, EC 4.1.1.19
   L-Arginine + H+ -> Agmatine + CO2  (cytosol)
   Genes: WP_069650453.1 or WP_069650490.1

16. Agmatinase, EC 3.5.3.11
   Agmatine + H2O -> Putrescine + Urea  (cytosol)
   Genes: WP_083238885.1

Subsystem: Arginine and proline metabolism